A KEGG organism pathway
Organism: Roseobacter fucihabitans (Prokaryotes > Bacteria > Alphaproteobacteria > Roseobacter)
The steps and any description are KEGG's general ones. This genome's genes are matched to them by orthology.

[Reaction sequence 1]
1. Tetrahydrofolate <=> 5,10-Methylenetetrahydrofolate. 5,10-Methylenetetrahydrofolate + Glycine + H2O <=> Tetrahydrofolate + L-Serine (R00945, EC 2.1.2.1). Catalysed by glycine hydroxymethyltransferase: glyA2_1 (ROLI_001130), glyA2_2 (ROLI_032670).
2. 5,10-Methylenetetrahydrofolate <=> 5,10-Methenyltetrahydrofolate. 5,10-Methylenetetrahydrofolate + NADP+ <=> 5,10-Methenyltetrahydrofolate + NADPH (R01220, EC 1.5.1.5). Catalysed by methylenetetrahydrofolate dehydrogenase (NADP+) / methenyltetrahydrofolate cyclohydrolase: folD (ROLI_026130).
3. 5,10-Methenyltetrahydrofolate <=> 10-Formyltetrahydrofolate. 5,10-Methenyltetrahydrofolate + H2O <=> 10-Formyltetrahydrofolate + H+ (R01655, EC 3.5.4.9). Catalysed by methylenetetrahydrofolate dehydrogenase (NADP+) / methenyltetrahydrofolate cyclohydrolase: folD.
4. 10-Formyltetrahydrofolate <=> Tetrahydrofolate. Tetrahydrofolate + Formate + ATP <=> ADP + Orthophosphate + 10-Formyltetrahydrofolate (R00943, EC 6.3.4.3). Catalysed by formate--tetrahydrofolate ligase: fhs (ROLI_026150).

[Reaction sequence 2]
1. Choline => Betaine aldehyde. Choline + Acceptor <=> Betaine aldehyde + Reduced acceptor (R01025, EC 1.1.99.1). Catalysed by choline dehydrogenase: betA (ROLI_029280).
2. Betaine aldehyde => Betaine. Betaine aldehyde + NAD+ + H2O <=> Betaine + NADH + 2 H+ (R02565, EC 1.2.1.8). Catalysed by betaine-aldehyde dehydrogenase: betB_2 (ROLI_029290). Alternatively: Betaine aldehyde + NADP+ + H2O <=> Betaine + NADPH + 2 H+ (R02566, EC 1.2.1.8). Catalysed by betaine-aldehyde dehydrogenase: betB_2.

[Reaction sequence 3 (genes listed for only part of it)]
1. L-Methionine => S-Adenosyl-L-methionine. Orthophosphate + Diphosphate + S-Adenosyl-L-methionine <=> ATP + L-Methionine + H2O (R00177, EC 2.5.1.6). Catalysed by S-adenosylmethionine synthetase: metK (ROLI_032010).
2. S-Adenosyl-L-methionine => S-Adenosyl-L-homocysteine. S-Adenosyl-L-methionine + DNA cytosine <=> S-Adenosyl-L-homocysteine + 5-Methylcytosine in DNA (R04858, EC 2.1.1.37). Catalysed by DNA (cytosine-5)-methyltransferase 1: hhaIM (ROLI_021280), dcm (ROLI_033210).
3. S-Adenosyl-L-homocysteine => L-Homocysteine. S-Adenosyl-L-homocysteine + H2O <=> Adenosine + L-Homocysteine (R00192, EC 3.13.2.1). Catalysed by adenosylhomocysteinase: ahcY (ROLI_044180).
4. L-Serine + L-Homocysteine => L-Cystathionine. Reaction R01290. No gene is listed for this step.

[Further reactions]
* N,N-Dimethylglycine => Sarcosine. N,N-Dimethylglycine + Tetrahydrofolate + Electron-transferring flavoprotein <=> Sarcosine + 5,10-Methylenetetrahydrofolate + Reduced electron-transferring flavoprotein (R01565, EC 1.5.8.4). Catalysed by dimethylglycine dehydrogenase: abo_1 (ROLI_003500), dmg (ROLI_003540), abo_3 (ROLI_022160), abo_4 (ROLI_023610), abo_6 (ROLI_031200).
* 5-Methyltetrahydrofolate <=> Tetrahydrofolate. 5-Methyltetrahydrofolate + L-Homocysteine <=> Tetrahydrofolate + L-Methionine (R00946, EC 2.1.1.13). Catalysed by 5-methyltetrahydrofolate--homocysteine methyltransferase: ROLI_022060, metH_1 (ROLI_023900).
* Tetrahydrofolate <=> 5,10-Methylenetetrahydrofolate. [Protein]-S8-aminomethyldihydrolipoyllysine + Tetrahydrofolate <=> Dihydrolipoylprotein + 5,10-Methylenetetrahydrofolate + Ammonia (R04125, EC 2.1.2.10). Catalysed by glycine cleavage system T protein (aminomethyltransferase): gcvT_1 (ROLI_035840), gcvT_2 (ROLI_041690), gcvT_3 (ROLI_041800).
* 5,10-Methylenetetrahydrofolate <=> Tetrahydrofolate. 5,10-Methylenetetrahydrofolate + dUMP + NADPH + H+ <=> Tetrahydrofolate + dTMP + NADP+ (R06613, EC 2.1.1.148). Catalysed by thymidylate synthase (FAD): thyX (ROLI_006250).
* 5,10-Methylenetetrahydrofolate => 5-Methyltetrahydrofolate. 5-Methyltetrahydrofolate + NAD+ <=> 5,10-Methylenetetrahydrofolate + NADH + H+ (R07168, EC 1.5.1.54). Catalysed by methylenetetrahydrofolate reductase (NADH): ROLI_022050, metF (ROLI_025230).
* 5,10-Methenyltetrahydrofolate => Folinic acid. Folinic acid <=> 5,10-Methenyltetrahydrofolate + H2O (R02300, EC 2.1.2.10). Catalysed by glycine cleavage system T protein (aminomethyltransferase): gcvT_1, gcvT_2, gcvT_3.
* Folinic acid => 5,10-Methenyltetrahydrofolate. ATP + Folinic acid + H+ <=> ADP + Orthophosphate + 5,10-Methenyltetrahydrofolate (R02301, EC 6.3.3.2). Catalysed by 5-formyltetrahydrofolate cyclo-ligase: ROLI_009350.
* 5,10-Methenyltetrahydrofolate => Tetrahydrofolate. 5'-Phosphoribosylglycinamide + 5,10-Methenyltetrahydrofolate + H2O <=> 5'-Phosphoribosyl-N-formylglycinamide + Tetrahydrofolate (R04326, EC 2.1.2.2). Catalysed by phosphoribosylglycinamide formyltransferase 1: purN (ROLI_023990).
* 10-Formyltetrahydrofolate <=> Tetrahydrofolate. 10-Formyltetrahydrofolate + 5'-Phosphoribosylglycinamide <=> Tetrahydrofolate + 5'-Phosphoribosyl-N-formylglycinamide (R04325, EC 2.1.2.2). Catalysed by phosphoribosylglycinamide formyltransferase 1: purN.
* 10-Formyltetrahydrofolate <=> Tetrahydrofolate. 10-Formyltetrahydrofolate + 1-(5'-Phosphoribosyl)-5-amino-4-imidazolecarboxamide <=> Tetrahydrofolate + 1-(5'-Phosphoribosyl)-5-formamido-4-imidazolecarboxamide (R04560, EC 2.1.2.3). Catalysed by phosphoribosylaminoimidazolecarboxamide formyltransferase / IMP cyclohydrolase: purH (ROLI_003890).

[Other genes on the map]
* gcvP (ROLI_035820): (GenBank) Glycine dehydrogenase (decarboxylating) [K00281; EC 1.4.4.2]
* lpd3 (ROLI_007740): (GenBank) Dihydrolipoyl dehydrogenase 3 [K00382; EC 1.8.1.4]
* lpd (ROLI_024290): (GenBank) Dihydrolipoyl dehydrogenase [K00382; EC 1.8.1.4]
* lpdA (ROLI_026850): (GenBank) Dihydrolipoyl dehydrogenase [K00382; EC 1.8.1.4]
* gcvH (ROLI_035830): (GenBank) Glycine cleavage system H protein [K02437]

This pathway is One carbon pool by folate - Roseobacter fucihabitans.
KEGG pathway rfu00670
Class: Metabolism > Metabolism of cofactors and vitamins

[Modules complete in this genome]
* C1-unit interconversion, prokaryotes (M00140)
* Betaine biosynthesis, choline => betaine (M00555)
* Glycine cleavage system (M00621)
